A KEGG organism pathway
Organism: Sphingomicrobium maritimum (Prokaryotes > Bacteria > Alphaproteobacteria > Sphingomicrobium)
Derived from the reference map by orthology, which does not show that the pathway is active here.
Only part of this genome's gene assignments is listed here.

## Reactions
  Pyruvate <=> Acetyl-CoA. 2 Reduced ferredoxin + Acetyl-CoA + CO2 + 2 H+ <=> 2 Oxidized ferredoxin + Pyruvate + CoA (R01196, EC 1.2.7.11). Catalysed by 2-oxoglutarate/2-oxoacid ferredoxin oxidoreductase subunit beta: WJT74_01655.
  Pyruvate + Thiamin diphosphate => 2-(alpha-Hydroxyethyl)thiamine diphosphate. Pyruvate + Thiamin diphosphate <=> 2-(alpha-Hydroxyethyl)thiamine diphosphate + CO2 (R00014, EC 1.2.4.1). Catalysed by pyruvate dehydrogenase E1 component subunit alpha: pdhA (WJT74_04510).
  2-(alpha-Hydroxyethyl)thiamine diphosphate + Enzyme N6-(lipoyl)lysine <=> [Dihydrolipoyllysine-residue acetyltransferase] S-acetyldihydrolipoyllysine + Thiamin diphosphate (R03270, EC 1.2.4.1). Catalysed by pyruvate dehydrogenase E1 component subunit alpha: pdhA.
  [Dihydrolipoyllysine-residue acetyltransferase] S-acetyldihydrolipoyllysine <=> Acetyl-CoA + Enzyme N6-(dihydrolipoyl)lysine. Acetyl-CoA + Enzyme N6-(dihydrolipoyl)lysine <=> CoA + [Dihydrolipoyllysine-residue acetyltransferase] S-acetyldihydrolipoyllysine (R02569, EC 2.3.1.12). Catalysed by pyruvate dehydrogenase E2 component (dihydrolipoyllysine-residue acetyltransferase): WJT74_08155.
  Enzyme N6-(dihydrolipoyl)lysine <=> Enzyme N6-(lipoyl)lysine. Enzyme N6-(dihydrolipoyl)lysine + NAD+ <=> Enzyme N6-(lipoyl)lysine + NADH + H+ (R07618, EC 1.8.1.4). Catalysed by dihydrolipoyl dehydrogenase: lpdA (WJT74_08135), lpdA (WJT74_08280).
  (S)-Malate <=> Pyruvate + CO2. (S)-Malate + NADP+ <=> Pyruvate + CO2 + NADPH + H+ (R00216, EC 1.1.1.40). Catalysed by malate dehydrogenase (oxaloacetate-decarboxylating)(NADP+): WJT74_10075.
  Oxaloacetate <=> (S)-Malate. (S)-Malate + NAD+ <=> Oxaloacetate + NADH + H+ (R00342, EC 1.1.1.37). Catalysed by malate dehydrogenase: mdh (WJT74_08315).
  Phosphoenolpyruvate => Pyruvate. ATP + Pyruvate <=> ADP + Phosphoenolpyruvate (R00200, EC 2.7.1.40). Catalysed by pyruvate kinase: pyk (WJT74_00260).
  Acetate <=> Acetyl adenylate. ATP + Acetate <=> Diphosphate + Acetyl adenylate (R00316, EC 6.2.1.1). Catalysed by acetyl-CoA synthetase: acs (WJT74_06160).
  Acetyl adenylate <=> Acetyl-CoA. Acetyl adenylate + CoA <=> AMP + Acetyl-CoA (R00236, EC 6.2.1.1). Catalysed by acetyl-CoA synthetase: acs.
  Acetyl-CoA => Malonyl-CoA. ATP + Acetyl-CoA + HCO3- <=> ADP + Orthophosphate + Malonyl-CoA (R00742, EC 6.4.1.2). Catalysed by acetyl-CoA carboxylase, biotin carboxylase subunit: accC (WJT74_07460); acetyl-CoA carboxylase carboxyl transferase subunit beta: accD (WJT74_07125); acetyl-CoA carboxylase biotin carboxyl carrier protein: accB (WJT74_07455).
  Phosphoenolpyruvate => Pyruvate. Nucleoside triphosphate + Pyruvate <=> NDP + Phosphoenolpyruvate (R02320, EC 2.7.1.40). Catalysed by pyruvate kinase: pyk.
  (S)-Malate <=> Fumarate. (S)-Malate <=> Fumarate + H2O (R01082, EC 4.2.1.2). Catalysed by fumarate hydratase, class II: fumC (WJT74_12115).

This pathway is Pyruvate metabolism - Sphingomicrobium maritimum.
KEGG pathway smat00620
Class: Metabolism > Carbohydrate metabolism
